Organism: Carica papaya
Source: PapayaCyc enzyme list, placed on PMN pathways by enzyme name (computationally predicted pathway/genome database)

Reactions in order:
1. 2 ATP + L-glutamine + hydrogen carbonate + H2O => L-glutamate + carbamoyl phosphate + 2 ADP + phosphate + 2 H+ (EC 6.3.5.5)
   enzyme: carbamoyl phosphate synthetase, encoded by EVM.TU.SUPERCONTIG_318.8, EVM.TU.SUPERCONTIG_81.16, EVM.TU.SUPERCONTIG_42.92
2. L-aspartate + carbamoyl phosphate => H+ + N-carbamoyl-L-aspartate + phosphate (EC 2.1.3.2)
   enzyme: aspartate carbamoyltransferase, encoded by EVM.TU.SUPERCONTIG_12.257
3. H+ + N-carbamoyl-L-aspartate => (S)-dihydroorotate + H2O (EC 3.5.2.3)
   enzyme: dihydroorotase, encoded by EVM.TU.SUPERCONTIG_83.46
4. an electron-transfer quinone + (S)-dihydroorotate [in] => an electron-transfer quinol + orotate [in] (EC 1.3.5.2; location: inner membrane (sensu Gram-negative Bacteria))
   enzyme: dihydroorotate dehydrogenase, encoded by evm.TU.contig_30355, evm.TU.contig_39463
5. 5-phospho-α-D-ribose 1-diphosphate + orotate => orotidine 5'-phosphate + diphosphate (EC 2.4.2.10)
   enzyme: orotate phosphoribosyltransferase, encoded by EVM.TU.SUPERCONTIG_223.10, EVM.TU.SUPERCONTIG_223.9
6. orotidine 5'-phosphate + H+ => UMP + CO2 (EC 4.1.1.23)
   enzyme: orotidine-5'-phosphate decarboxylase, encoded by EVM.TU.SUPERCONTIG_223.10, EVM.TU.SUPERCONTIG_223.9
7. ATP + UMP => ADP + UDP (EC 2.7.4.22, 2.7.4.14)
   enzyme: UMP kinase, encoded by EVM.TU.SUPERCONTIG_3.301, EVM.TU.SUPERCONTIG_41.58, EVM.TU.SUPERCONTIG_42.112, EVM.TU.SUPERCONTIG_5.101, EVM.TU.SUPERCONTIG_128.55
8. ATP + UDP => ADP + UTP (EC 2.7.4.6)
   no enzyme is linked to this step in the database
9. ATP + UTP + L-glutamine + H2O => 2 H+ + ADP + phosphate + CTP + L-glutamate (EC 6.3.4.2)
   enzyme: CTP synthetase, encoded by EVM.TU.SUPERCONTIG_30.54, evm.TU.contig_31283, evm.TU.contig_46978, EVM.TU.SUPERCONTIG_18.5

Genes (18): EVM.TU.SUPERCONTIG_318.8, EVM.TU.SUPERCONTIG_81.16, EVM.TU.SUPERCONTIG_42.92, EVM.TU.SUPERCONTIG_12.257, EVM.TU.SUPERCONTIG_83.46, evm.TU.contig_30355, evm.TU.contig_39463, EVM.TU.SUPERCONTIG_223.10, EVM.TU.SUPERCONTIG_223.9, EVM.TU.SUPERCONTIG_3.301, EVM.TU.SUPERCONTIG_41.58, EVM.TU.SUPERCONTIG_42.112, EVM.TU.SUPERCONTIG_5.101, EVM.TU.SUPERCONTIG_128.55, EVM.TU.SUPERCONTIG_30.54, evm.TU.contig_31283, evm.TU.contig_46978, EVM.TU.SUPERCONTIG_18.5

The pathway described above is: superpathway of pyrimidine ribonucleotides de novo biosynthesis

Identifier: PWY0-162
Synonyms: pyrimidine biosynthesis
Pathway class: Pyrimidine Ribonucleotide De Novo Biosynthesis
Part of: superpathway of pyrimidine deoxyribonucleotides de novo biosynthesis
Sub-pathways: UTP and CTP de novo biosynthesis; UMP biosynthesis I
Linked pathways: L-glutamine -> L-glutamine biosynthesis I; L-aspartate -> L-aspartate biosynthesis; CTP -> UTP and CTP dephosphorylation I -> pyrimidine deoxyribonucleotides de novo biosynthesis I
Evidence in the reference record: computational

Summary (from the reference record of this pathway):
General Background Pyrimidine and purine nucleoside triphosphates are the activated precursors of DNA and RNA. The pyrimidine deoxyribonucleoside triphosphates dCTP and dTTP are incorporated into DNA while the ribonucleoside triphosphates CTP and UTP are incorporated into RNA. In addition, their diphosphates form activated derivatives of other molecules, such as UDP-α-D-glucose, CMP-3-deoxy-β-D-manno-octulosonate and dTDP-α-D-fucopyranose, for use in biosynthesis of polysaccharides, glycoproteins and phospholipids [PMID 9576794, 12369616, 16024685, 16669783]. In addition to de novo biosynthesis, salvage pathways reutilize exogenous free bases and nucleosides and some of the resulting pyrimidine nucleotides can enter the de novo biosynthesis pathways (see pyrimidine ribonucleosides salvage I, pyrimidine nucleobases salvage I and pyrimidine deoxyribonucleosides salvage). The de novo biosynthetic pathways consume relatively large amounts of high energy phosphate and reducing power, and thus organisms prefer to use salvage pathways when possible. However, the de novo biosynthetic pathways are necessary when exogenous precursors are limiting. In order to conserve resources, the de novo pathways are regulated both by allosteric enzymes and at the gene expression level. These essential, evolutionarily conserved biosynthetic and salvage pathways are found in both prokaryotes and eukaryotes. The pyrimidine nucleotide de novo biosynthetic pathway derives in part from the central metabolic precursors oxaloacetate and D-ribose 5-phosphate. L-aspartate, a precursor of pyrimidine ribonucleotides, is derived from oxaloacetate, which is generated in the TCA cycle. About This Pathway The de novo biosynthesis of UMP appears to be one of the most ancient biochemical pathways as it is evolutionary conserved in all species. The pathway converts hydrogencarbonate, L-glutamine, L-aspartate and 5-phospho-α-D-ribose 1-diphosphate (PRPP) to UMP (UMP), a pyrimidine nucleotide that can be subsequently converted to all other pyrimidine nucleotides. The enzyme UMP kinase catalyzes the phosphorylation of UMP to form UDP. The eukaryotic enzyme also catalyzes the phosphorylation of CMP to CDP, and was thus named UMP/CMP kinase [PMID 15604701]. The penultimate enzyme in this pathway, nucleoside diphosphate kinase (NDK), catalyzes a reaction in which the terminal phosphate of a nucleoside triphosphate is transferred to a nucleoside diphosphate - in this case, the transfer of a phosphate from the purine ATP to the pyrimidine UDP, forming UTP. The enzyme has a broad substrate specificity, and is involved in the biosynthesis of several nucleoside-triphosphates, including formation of CTP from CDP. Interconversion between thymidine and cytidine nucleotides is possible only at the level of nucleoside triphosphates, by the glutamine (or ammonia)-dependent enzyme CTP synthase.
